Protein lipoylation via endogenous pathway in Gossypium tomentosum

Class: Protein modification. Proteins placed by automatic annotation (unreviewed entries).

Sub-pathway: protein N(6)-(lipoyl)lysine from octanoyl-[acyl-carrier-protein]
Step 2 of 2: lipoyl synthase (EC 2.8.1.8). Genes: LIP1 (ES332_D13G077300v1, A0A5D2HU16), LIP1P (ES332_D02G239000v1, A0A5D2M161), LIP1 (ES332_A13G064100v1, A0A5D2MII8), LIP1P (ES332_A03G200200v1, A0A5D2RBZ7)
  [[Fe-S] cluster scaffold protein carrying a second [4Fe-4S](2+) cluster] + N(6)-octanoyl-L-lysyl-[protein] + 2 oxidized [2Fe-2S]-[ferredoxin] + 2 S-adenosyl-L-methionine + 4 H(+) = [[Fe-S] cluster scaffold protein] + N(6)-[(R)-dihydrolipoyl]-L-lysyl-[protein] + 4 Fe(3+) + 2 hydrogen sulfide + 2 5'-deoxyadenosine + 2 L-methionine + 2 reduced [2Fe-2S]-[ferredoxin] [RHEA:16585]

Not placed at a step:
Other members. Genes: ES332_D13G267000v1 (A0A5D2I219), ES332_D05G217300v1 (A0A5D2KYP6), ES332_A13G257200v1 (A0A5D2MPM1), ES332_A05G214100v1 (A0A5D2QIE7)
